Urate degradation in Marinobacterium stanieri

Class: Purine metabolism. Proteins placed by automatic annotation (unreviewed entries).

Sub-pathway: (S)-allantoin from urate
Step 3 of 3: 2-oxo-4-hydroxy-4-carboxy-5-ureidoimidazoline decarboxylase (EC 4.1.1.97). Genes: SAMN05421647_101639 (A0A1N6NYI9)
  5-hydroxy-2-oxo-4-ureido-2,5-dihydro-1H-imidazole-5-carboxylate + H(+) = (S)-allantoin + CO2 [RHEA:26301]
